A KEGG organism pathway
Organism: Crocosphaera subtropica (Prokaryotes > Bacteria > Cyanobacteriota > Crocosphaera)
Projected from a reference pathway through KEGG orthologs, so not all of it need apply to this organism.

Reactions
  Plastoquinol + Oxidized plastocyanin => Plastoquinone + Reduced plastocyanin. Plastoquinol + 2 Oxidized plastocyanin + 2 H+ <=> Plastoquinone + 2 Reduced plastocyanin + 4 H+ (R03817, EC 7.1.1.6). Catalysed by cytochrome b6-f complex iron-sulfur subunit: petC1 (cce_2958), petC2 (cce_3410).
  Plastoquinone + H2O => Plastoquinol + Oxygen. 2 H2O + 2 Plastoquinone + 4 hn <=> Oxygen + 2 Plastoquinol (R09503, EC 1.10.3.9). Catalysed by photosystem II P680 reaction center D1 protein: psbA3 (cce_0267), psbA5 (cce_0636), psbA2 (cce_3411), psbA4 (cce_3477), psbA1 (cce_3501); photosystem II P680 reaction center D2 protein: psbD1 (cce_0660), psbD2 (cce_2485).
  Reduced plastocyanin + Oxidized ferredoxin => Oxidized plastocyanin + Reduced ferredoxin. Reduced plastocyanin + Oxidized ferredoxin + hn <=> Oxidized plastocyanin + Reduced ferredoxin (R09542, EC 1.97.1.12). Catalysed by photosystem I P700 chlorophyll a apoprotein A1: psaA (cce_0989); photosystem I P700 chlorophyll a apoprotein A2: psaB (cce_0990); photosystem I iron-sulfur center: psaC (cce_1747).

Other genes on the map
  psbB (cce_1837): photosystem II CP47 protein, 47 kD chlorophyll-binding protein [K02704]
  psbC (cce_0659): photosystem II CP43 protein, chlorophyll-binding protein CP43 [K02705]
  psbE (cce_1307): photosystem II cytochrome b559 alpha subunit [K02707]
  psbF (cce_1305): photosystem II cytochrome b559 beta subunit [K02708]
  psbH (cce_0860): photosystem II 10 kD phosphoprotein [K02709]
  psbI (cce_3394): photosystem II protein I [K02710]
  psbJ (cce_1303): photosystem II protein J [K02711]
  psbK (cce_4518): photosystem II protein [K02712]
  psbL (cce_1304): photosystem II protein L [K02713]
  psbM (cce_0893): photosystem II reaction center M protein [K02714]
  psbO (cce_2572): photosystem II manganese-stabilizing polypeptide, 33 kD extrinsic protein [K02716]
  psbP (cce_0804): photosystem II oxygen evolving complex protein PsbP, 23 kD extrinsic protein [K02717]
  psbT (cce_0392): photosystem II protein T [K02718]
  psbU (cce_2625): photosystem II 12 kD extrinsic protein [K02719]
  psbV (cce_2955): photosystem II extrinsic protein, cytochrome c550 [K02720]
  psbX (cce_0736): photosystem II protein X [K02722]
  psbY (cce_1526): photosystem II protein Y [K02723]
  psbZ (cce_4680): photosystem II protein Z [K02724]
  psb27 (cce_3633): photosystem II 11 kD protein [K08902]
  psb28 (cce_1599): photosystem II 13 kD protein [K08903]
  psb28-2 (cce_2792): photosystem II 13 kD protein [K08904]
  psaD (cce_1341): photosystem I reaction center subunit II [K02692]
  psaE (cce_4325): photosystem I reaction center subunit IV [K02693]
  psaF (cce_1290): photosystem I reaction center subunit III [K02694]
  psaI (cce_3962): photosystem I reaction center subunit VIII [K02696]
  psaJ (cce_1289): photosystem I reaction center subunit IX [K02697]
  psaK1 (cce_0400): photosystem I reaction center subunit X [K02698]
  psaK2 (cce_0999): photosystem I reaction center subunit X [K02698]
  psaL2 (cce_3963): photosystem I reaction center subunit XI [K02699]
  psaL1 (cce_3964): photosystem I reaction centre subunit XI PsaL [K02699]
  psaM (cce_4273): photosystem I reaction center subunit XII [K02700]
  petA (cce_2959): apocytochrome f component of cytochrome b6-f complex [K02634]
  petB (cce_1383): cytochrome b6 [K02635]
  petD (cce_1384): cytochrome b6-f complex subunit 4 [K02637]
  petG (cce_3265): cytochrome b6-f complex subunit 5 [K02640]
  cce_4762: hypothetical protein [K02642]
  petM (cce_2791): putative cytochrome b6-f complex subunit [K02643]
  petN (cce_4446): cytochrome b6-f complex subunit VIII [K03689]
  petE (cce_0590): plastocyanin [K02638]
  cce_0571: 2Fe-2S ferredoxin, putative nitrogen fixation related protein [K02639]
  petF2 (cce_0654): 2Fe-2S ferredoxin [K02639]
  petF4 (cce_1606): 2Fe-2S ferredoxin [K02639]
  petF3 (cce_1607): 2Fe-2S ferredoxin [K02639]
  petF1 (cce_1665): 2Fe-2S ferredoxin [K02639]
  cce_2106: probable ferredoxin [K02639]
  petF5 (cce_3176): 2Fe-2S ferredoxin [K02639]
  petH (cce_0994): ferredoxin-NADP oxidoreductase [K02641; EC 1.18.1.2]
  cce_0589: cytochrome c family protein [K08906]
  cce_1107: cytochrome c family protein [K08906]
  cce_1511: putative ATP synthase delta/epsilon subunit [K02114]
  atpE (cce_2812): ATP synthase epsilon subunit [K02114]
  atpB2 (cce_1512): ATP synthase F1, beta subunit [K02112; EC 7.1.2.2, 7.2.2.1]
  atpB1 (cce_2813): ATP synthase F1, beta subunit [K02112; EC 7.1.2.2, 7.2.2.1]
  cce_1345: ATP synthase gamma subunit-like protein [K02115]
  atpC1 (cce_4489): ATP synthase gamma subunit [K02115]
  atpA2 (cce_1503): ATP synthase F1, alpha subunit [K02111; EC 7.1.2.2, 7.2.2.1]
  atpA1 (cce_4488): ATP synthase F1, alpha subunit [K02111; EC 7.1.2.2, 7.2.2.1]
  atpD (cce_4487): ATP synthase delta subunit [K02113]
  cce_1506: putative ATP synthase F0, subunit B' [K02109]
  atpG (cce_4485): ATP synthase F0, B' subunit [K02109]
  atpF (cce_4486): ATP synthase F0, B subunit [K02109]
  cce_1507: putative ATP synthase F0, C subunit [K02110]
  atpH (cce_4484): ATP synthase F0, C subunit [K02110]
  cce_1508: putative ATP synthase F0, subunit A [K02108]
  atpI (cce_4483): ATP synthase F0, A subunit [K02108]

Compounds on the reference map, across all species
H2O; ATP; NADPH; NADP+; Oxygen; ADP; Orthophosphate; Manganese; H+; Plastoquinone; Plastoquinol

Name of this pathway: Photosynthesis - Crocosphaera subtropica
KEGG pathway cyt00195
Class: Metabolism > Energy metabolism

Photosynthesis in green plants and specialized bacteria is the process of utilizing light energy to synthesize organic compounds from carbon dioxide and water. It consists of the light dependent part (light reaction) and the light independent part (dark reaction, carbon fixation). The light reaction takes place in thylakoid, a membrane-bound compartment inside chloroplasts and cyanobacteria. The light energy is used by photosystems I and II to generate proton motive force and reducing power (NADPH or NADH). The proton motive force is used by ATP synthase to generate ATP, essentially in the same way as the mitochondrial respiratory chain. The supplies of ATP and NAD(P)H are then used to fix carbon dioxide.

Modules complete in this genome
  F-type ATPase, prokaryotes and chloroplasts (M00157)
  Cytochrome b6f complex (M00162)
  Photosystem II (M00161)
  Photosystem I (M00163)

Related pathways
  Photosynthesis - antenna proteins; Carbon fixation by Calvin cycle
